Target: Cdh12
Organism: Mus musculus (translated from human by orthology)
Evidence: text mining, prediction, high-throughput screens or automatic expansion of pathway diagrams; not curated as such by hand
Identifier: Q5RJH3
Protein name: Cadherin-12

Text-mined or predicted regulation:
- Foxa1 (Hepatocyte nuclear factor 3-alpha) regulates transcription of Cdh12 [PAZAR, DoRothEA confidence D; PMID 21572391]
- Transcription factors without a cited paper, each regulates transcription of Cdh12: Ahr, Arnt, Bmal1, Maff, Mafk, Ncoa3, Nme2, Nr2f2, Onecut1, Pax8, Terf2 [ReMap, DoRothEA confidence D]; Cebpa, Ctcf, Egr1, Ets1, Fos, Gata2, Gata3, Mitf, Prdm14, Runx1, Sox2, Stat1, Tfap2c [PAZAR, DoRothEA confidence D]; Pou2f1 [JASPAR, ReMap, DoRothEA confidence C]